Organism: Burhinus bistriatus. Proteins placed by automatic annotation (unreviewed entries).

Member: glycogen(starch) synthase (EC 2.4.1.11). Genes: Gys2 (BURBIS_R01783, A0A7K4SX92)
  [(1->4)-alpha-D-glucosyl](n) + UDP-alpha-D-glucose = [(1->4)-alpha-D-glucosyl](n+1) + UDP + H(+) [RHEA:18549]
Member: UTP--glucose-1-phosphate uridylyltransferase (EC 2.7.7.9). Genes: Ugp2 (BURBIS_R05009, A0A7K4T204)
  alpha-D-glucose 1-phosphate + UTP + H(+) = UDP-alpha-D-glucose + diphosphate [RHEA:19889]

Pathway: glycogen biosynthesis (glycan biosynthesis) in Burhinus bistriatus.
